Organism: Populus alba x Populus glandulosa

Receptors in cell-cell communication lists:
- Pag.A01G001508.1.v3.1: listed by PlantPhoneDB; from orthologs
- Pag.B01G001409.1.v3.1: listed by PlantPhoneDB; from orthologs
- Pag.B03G001546.1.v3.1: listed by PlantPhoneDB; from orthologs

Ligand: Pag.A08G001342.1.v3.1